Organism: Ceratophyllum demersum
Source: MapMan bin assignment (PLAZA 5.0)

Genes assigned to this bin (2):
- CDE02G3983
- CDE06G2463

MapMan bin: Phytohormone action > jasmonic acid > conjugation and degradation > jasmonoyl-amino acid hydroxylase
Identifier: 11.7.3.4
Parent bin: Phytohormone action > jasmonic acid > conjugation and degradation
